EMBL GEMs Phycicoccus cremeus CGMCC 1 6963, a genome-scale metabolic model of Phycicoccus cremeus CGMCC 1 6963: subsystems with one or two reactions
The model file names no subsystems; reactions are grouped by the subsystem or pathway that their identifiers have in BiGG, VMH, KEGG or MetaCyc, so a group may be only a fragment of its pathway.

Benzoate degradation
1. 3-oxoadipyl-CoA thiolase, EC 2.3.1.174
   CoA + 3-Oxoadipyl-CoA → Acetyl-CoA + Succinyl-CoA  (cytosol)
   Genes: WP_091763188.1

Urea cycle and metabolism of amino groups
1. 4-Aminobutyraldehyde:NAD+ oxidoreductase, EC 1.2.1.3
   4-Aminobutanal + H2O + NADP+ → 4-Aminobutanoate + 2 H+ + NADPH  (cytosol)
   Genes: WP_091759648.1

Aminosugars metabolism
1. Phosphoacetylglucosamine mutase, EC 5.4.2.3
   N-Acetyl-D-glucosamine 6-phosphate ⇌ N-Acetyl-D-glucosamine 1-phosphate  (cytosol)
   Genes: WP_091756298.1

Nucleotides
1. Adenylate kinase (d form)
   DAMP + DATP ⇌ 2 DADP  (cytosol)
   Genes: WP_091756336.1
2. Sulfate adenylyltransferase, EC 2.7.7.4
   ATP + H+ + Sulfate → Adenosine 5'-phosphosulfate + Diphosphate  (cytosol)
   Genes: WP_091760373.1 and WP_091760376.1

Purine synthesis
1. Adenosine kinase
   Adenosine + GTP → AMP + GDP + H+  (cytosol)
   Genes: WP_091756652.1
2. Adenosine kinase
   Adenosine + DGTP → AMP + DGDP + H+  (cytosol)
   Genes: WP_091756652.1

IMP Biosynthesis
1. Phosphoribosylaminoimidazole carboxylase, EC 4.1.1.21
   5-amino-1-(5-phospho-D-ribosyl)imidazole + CO2 ⇌ 5-amino-1-(5-phospho-D-ribosyl)imidazole-4-carboxylate + H+  (cytosol)
   Genes: (WP_091761311.1 and WP_091761463.1) or (WP_091761463.1 and WP_091761465.1)

Ubiquinone Biosynthesis
1. S-adenosylmethione:2-demthylmenaquinone methyltransferase (menaquinone 8)
   2-Demethylmenaquinone 8 + S-Adenosyl-L-methionine + H+ → S-Adenosyl-L-homocysteine + Menaquinol 8  (cytosol)
   Genes: WP_091763331.1

ATP-driven transport
1. L-arginine transport via ABC system, EC 3.6.3.21
   ATP [cytosol] + H2O [cytosol] + L-Arginine [extracellular space] → ADP [cytosol] + L-Arginine [cytosol] + H+ [cytosol] + Phosphate [cytosol]
   Genes: WP_091757082.1 and WP_091757084.1 and WP_091757086.1
2. L-threonine transport via ABC system
   ATP [cytosol] + H2O [cytosol] + L-Threonine [extracellular space] → ADP [cytosol] + H+ [cytosol] + Phosphate [cytosol] + L-Threonine [cytosol]
   Genes: WP_091760021.1 and WP_091760489.1 and WP_091760492.1 and WP_091760495.1 and WP_091760498.1

Starch and sucrose metabolism
1. Beta-glucosidase, EC 3.2.1.74
   H2O + Cellobiose → 2 D-Glucose  (cytosol)
   Genes: WP_091758866.1 or WP_091758945.1
2. Alpha glucosidase, EC 3.2.1.20
   H2O + Maltose → 2 D-Glucose  (cytosol)
   Genes: WP_091758255.1 or WP_091761649.1

Alternate Carbon and Nitrogen source, Amines and Polyamines Metabolism
1. CHOLINE-SULFATASE-RXN, EC 3.1.6.6
   H2O + Choline sulfate → Choline + H+ + Sulfate  (cytosol)
   Genes: WP_091761812.1

cyanophycin metabolism
1. Cyanophycinase
   2 H2O + Cyanophycin (multi-Larginyl-poli [L--aspartic acid]) polimer (n+2) → L-Arginine + L-Aspartate + Cyanophycin (multi-Larginyl-poli [L--aspartic acid]) polimer (n)  (cytosol)
   Genes: WP_091760328.1
2. Cyanophycin sinthetase
   L-Arginine + L-Aspartate + 2 ATP + Cyanophycin (multi-Larginyl-poli [L--aspartic acid]) polimer (n) → 2 ADP + 2 H+ + 2 Phosphate + Cyanophycin (multi-Larginyl-poli [L--aspartic acid]) polimer (n+2)  (cytosol)
   Genes: WP_091760331.1

Membrane bioenergetics
1. Menauinol oxidase  72 protons
   4 H+ [cytosol] + 0.5 O2 [cytosol] + Menaquinol 7 [cytosol] → H2O [cytosol] + 4 H+ [extracellular space] + Menaquinone 7 [cytosol]
2. NADH dehydrogenase  Menaquinone 7  no proton
   H+ + NADH + Menaquinone 7 → NAD+ + Menaquinol 7  (cytosol)
   Genes: WP_091755934.1 or WP_091761655.1

Folate biosynthesis
1. Dihydroneopterin aldolase
   Dihydroneopterin → Glycolaldehyde + 2 Amino 4 hydroxy 6 hydroxymethyl 7 8 dihydropteridine  (cytosol)
   Genes: WP_091759213.1

Fatty acid synthesis
1. Fatty acid biosynthesis (n-C20:0)
   3 H+ + Malonyl-[acyl-carrier protein] + 2 NADPH + Octadecanoyl-ACP (n-C18:0ACP) → Acyl carrier protein + CO2 + H2O + 2 NADP+ + Eicosanoyl-ACP (n-C20:0)  (cytosol)

Energy Metabolism
1. Flavodoxin : nadp reductase
   2 Flavodoxin reduced + H+ + NADH + 2 NADP+ ⇌ 2 Flavodoxin semi oxidized + NAD+ + 2 NADPH  (cytosol)

Respiratory chain
1. FRDO, EC 1.18.1.2
   NADP+ + Reduced ferredoxin ⇌ H+ + NADPH + Oxidized ferredoxin  (cytosol)
   Genes: WP_091763150.1 and WP_091763152.1

Putative Transporters
1. D-galactarte transport via proton symport, reversible
   D-Galactarate [extracellular space] + H+ [extracellular space] ⇌ D-Galactarate [cytosol] + H+ [cytosol]
2. 4-aminobutyrate/glutamate antiport
   4-Aminobutanoate [cytosol] + L-Glutamate [extracellular space] ⇌ L-Glutamate [cytosol] + 4-Aminobutanoate [extracellular space]
   Genes: WP_091758087.1

Glycine, serine and threonine metabolism
1. Glycine-cleavage complex, EC 1.4.4.2
   Glycine + H+ + Lipoylprotein → CO2 + S Aminomethyldihydrolipoylprotein  (cytosol)
   Genes: WP_091757279.1

One carbon pool by folate
1. Glycine cleavage complex, EC 2.1.2.10
   5,6,7,8-Tetrahydrofolate + S Aminomethyldihydrolipoylprotein → 5,10-Methylenetetrahydrofolate + Ammonium + Dihydrolipolprotein  (cytosol)
   Genes: WP_091756621.1

Glucan Metabolism
1. Glucan hydrolysis by beta-1,4- and beta-1,3 glucosidase
   3 H2O + Beta-1,3/1,4-glucan (Barley, n=4, Glc beta1->3,4 Glc) → 4 D-Glucose  (cytosol)
   Genes: WP_091758866.1 or WP_091758945.1
2. Glucan hydrolysis by beta-1,4- and beta-1,3 glucosidase
   5 H2O + Beta-1,3/1,4-glucan (Barley, n=6, Glc beta1->3,4 Glc) → 6 D-Glucose  (cytosol)
   Genes: WP_091758866.1 or WP_091758945.1

Glyoxylate and dicarboxylate metabolism
1. Glycolate oxidase, EC 1.1.3.15
   Glycolate + O2 → Glyoxylate + Hydrogen peroxide  (cytosol)
   Genes: WP_091757860.1
2. Glyoxylate oxidase
   Glyoxylate + H2O + NAD+ → 2 H+ + NADH + Oxalate  (cytosol)
   Genes: WP_091759648.1 or WP_091761132.1

Glyoxylate Metabolism
1. Glycerate kinase, EC 2.7.1.31
   ATP + (R)-Glycerate → 3-Phospho-D-glycerate + ADP + H+  (cytosol)
   Genes: WP_091756646.1 or WP_091759668.1
2. Glycolate dehydrogenase (NAD), EC 1.1.1.79
   Glyoxylate + H+ + NADH → Glycolate + NAD+  (cytosol)
   Genes: WP_091760810.1

Other Amino Acid Metabolism
1. G glutamyltransferase, EC 2.3.2.2
   L-Alanine + Reduced glutathione → Cys-Gly + 5 L Glutamyl L alanine  (cytosol)
   Genes: WP_091759299.1

Butanoate metabolism
1. HCO3 equilibration reaction, EC 4.2.1.1
   CO2 + H2O ⇌ H+ + Bicarbonate  (cytosol)
   Genes: WP_091756295.1 (can also be spontaneous)

Terpenoid backbone biosynthesis
1. Hydroxymethylglutaryl-CoA lyase, EC 4.1.3.4
   Hydroxymethylglutaryl CoA → Acetoacetate + Acetyl-CoA  (cytosol)
   Genes: WP_091761950.1

Laminarine Metabolism
1. Laminaribiase
   H2O + Laminaribiose → 2 D-Glucose  (cytosol)
   Genes: WP_091758866.1 or WP_091758945.1

Inositol phosphate metabolism
1. Myo Inositol 1 phosphate synthase, EC 5.5.1.4
   D-Glucose 6-phosphate → 1D-myo-Inositol 1-phosphate  (cytosol)
   Genes: WP_091758995.1

1 2 Propanediol Catabolism
1. Methylmalonate-semialdehyde dehydrogenase (propanol), EC 1.2.1.87
   CoA + NAD+ + Propanal ⇌ H+ + NADH + Propanoyl-CoA  (cytosol)
   Genes: WP_091759841.1

Inositol Metabolism
1. Methylmalonate-semialdehyde dehydrogenase (malonic semialdehyde), EC 1.2.1.27
   CoA + Malonate semialdehyde + NAD+ → Acetyl-CoA + CO2 + NADH  (cytosol)
   Genes: WP_091759841.1

Sugar Metabolism
1. MOTS
   Maltoheptaose → Maltooligosyltrehalose  (cytosol)
   Genes: WP_091757759.1
2. MOTH
   H2O + Maltooligosyltrehalose → Maltopentaose + Trehalose  (cytosol)
   Genes: WP_091757761.1

NAD Metabolism
1. Nicotinate-mononucleotide adenylyltransferase, EC 6.3.5.1
   ATP + Deamino-NAD+ + L-Glutamine + H2O → AMP + L-Glutamate + H+ + NAD+ + Diphosphate  (cytosol)
   Genes: WP_091763062.1

Nicotinate and nicotinamide metabolism
1. NAPRTase, EC 2.4.2.11
   H+ + Nicotinate + 5-Phospho-alpha-D-ribose 1-diphosphate → Nicotinate D-ribonucleotide + Diphosphate  (cytosol)
   Genes: WP_091757664.1

Channel-type facilitator
1. Nitrite transport, extracellular
   Nitrite [cytosol] → Nitrite [extracellular space]
   Genes: WP_091757660.1

Purine metabolism
1. Nucleoside diphosphate kinase  ATPIDP, EC 2.7.4.6
   ATP + IDP → ADP + ITP  (cytosol)
   Genes: WP_091757877.1

Other
1. Ammomnium proton dissociation
   H+ + Ammonia ⇌ Ammonium  (cytosol)
   Genes: none (spontaneous)

Biomass and maintenance functions
1. Nucleoside-triphosphatase (ATP), EC 3.6.4.9
   ATP + H2O → ADP + H+ + Phosphate  (cytosol)
   Genes: WP_091755902.1 or WP_091758742.1 or WP_091760195.1
2. ATP maintenance requirement, EC 3.6.1.15, 3.6.1.3, 3.6.1.5
   ATP + H2O → ADP + H+ + Phosphate  (cytosol)
   Genes: none (spontaneous)

ORN transport
1. Ornithine transport via ABC system, EC 3.6.3.21
   ATP [cytosol] + H2O [cytosol] + Ornithine [extracellular space] → ADP [cytosol] + H+ [cytosol] + Ornithine [cytosol] + Phosphate [cytosol]
   Genes: WP_091755871.1 and WP_091757082.1 and WP_091757086.1

Photorespiration/Glyoxylate Degredation
1. Oxalate decarboxylase, EC 4.1.1.2
   H+ + Oxalate → CO2 + Formate  (cytosol)

Gluconeogenesis
1. Pyruvate dehydrogenase (lipoamide), EC 1.2.4.1
   H+ + Pyruvate + Lipoamide → CO2 + S-Acetyldihydrolipoamide  (cytosol)
   Genes: WP_091757892.1 or (WP_091762625.1 and WP_091762627.1)
2. Pyruvate dehydrogenase (dihydrolipoamide) reversible, EC 2.3.1.12
   CoA + S-Acetyldihydrolipoamide ⇌ Acetyl-CoA + Dihydrolipoamide  (cytosol)

Respiration
1. Polyphosphate kinase
   ATP + Diphosphate → ADP + Inorganic triphosphate  (cytosol)
   Genes: WP_091756868.1 or WP_091758456.1
2. Polyphosphate kinase
   ATP + Phosphate → ADP + Diphosphate  (cytosol)
   Genes: WP_091756868.1

CoA Biosynthesis
1. 4'-Phosphopantothenate:L-cysteine ligase, EC 6.3.2.5
   D-4'-Phosphopantothenate + ATP + L-Cysteine → N-((R)-4-Phosphopantothenoyl)-L-cysteine + AMP + H+ + Diphosphate  (cytosol)
   Genes: WP_091760763.1

Vitamin B6 metabolism
1. Pyridoxine oxidase, EC 1.4.3.5
   O2 + Pyridoxine → Hydrogen peroxide + Pyridoxal  (cytosol)
   Genes: WP_091761620.1

Pyridoxine Metabolism
1. Pyridoxal oxidase, EC 1.4.3.5
   2 Hydrogen peroxide + Pyridoxamine → 2 H2O + Ammonium + 0.5 O2 + Pyridoxal  (cytosol)
   Genes: WP_091761620.1

Alternate Carbon source
1. Raffinose hydrolase, EC 3.2.1.26
   H2O + Raffinose → D-Fructose + Melibiose  (periplasm)

Secondary transporters
1. D sorbitol transport in via proton symport
   H+ [extracellular space] + D-Sorbitol [extracellular space] → H+ [cytosol] + D-Sorbitol [cytosol]
   Genes: WP_091759755.1

Cofactor Metabolism
1. SHCHCS
   Isochorismate + Succinic semialdehyde → 2-Succinyl-6-hydroxy-2,4-cyclohexadiene-1-carboxylate + Pyruvate  (cytosol)
   Genes: WP_091763325.1
2. SHCHF2
   Fe2+ + Sirohydrochlorin 2 → 2 H+ + Siroheme  (cytosol)
   Genes: WP_091760369.1

Glycogen and sucrose metabolism
1. Sucrose phosphate synthase, EC 2.4.1.14
   D-Fructose 6-phosphate + UDPglucose → H+ + Sucrose 6-phosphate + UDP  (cytosol)
   Genes: WP_091755567.1

Oxidoreduction of electron transfer metabolites
1. Succinyl-coA reductase (NADPH), EC 1.2.1.76
   H+ + NADPH + Succinyl-CoA ⇌ CoA + NADP+ + Succinic semialdehyde  (cytosol)
   Genes: WP_091755530.1

Lipopolysaccharide biosynthesis
1. DTDP-4-dehydrorhamnose reductase, EC 1.1.1.133
   DTDP-L-rhamnose + NADP+ ⇌ DTDP-4-dehydro-6-deoxy-L-mannose + H+ + NADPH  (cytosol)
   Genes: WP_091755845.1

Cofactor and Prosthetic Group Metabolism
1. Hydrogen peroxide reductase (thioredoxin), EC 1.11.1.16
   Hydrogen peroxide + Reduced thioredoxin → 2 H2O + Oxidized thioredoxin  (cytosol)
   Genes: WP_091755388.1 or (WP_091757691.1 and WP_091758887.1) or (WP_091757691.1 and WP_091759046.1)

Thiamine metabolism
1. Thiaminase, EC 3.5.99.2
   H2O + Thiamin → 4-Amino-5-hydroxymethyl-2-methylpyrimidine + 4-Methyl-5-(2-hydroxyethyl)-thiazole + H+  (cytosol)

Tryptophan metabolism
1. Tryptophan transaminase, EC 2.6.1.27
   2-Oxoglutarate + L-Tryptophan ⇌ L-Glutamate + Indolepyruvate  (cytosol)
   Genes: WP_091759309.1

Aminosugar metabolism
1. UDP-N-acetyl-D-glucosamine 2-epimerase (Hydrolysis), EC 5.1.3.7
   H2O + UDP-N-acetyl-D-glucosamine → N-Acetyl-D-mannosamine + H+ + UDP  (cytosol)
   Genes: WP_091755859.1 or WP_091756522.1

Xylan Metabolism
1. Exo-xylosidase
   2 H2O + Xylotriose ⇌ 3 D-Xylose  (cytosol)
   Genes: WP_091758866.1 or WP_091758945.1
2. Exo-xylosidase
   H2O + Xylobiose ⇌ 2 D-Xylose  (cytosol)
   Genes: WP_091758866.1 or WP_091758945.1